A KEGG organism pathway
Organism: Montipora capricornis (leaf plate montipora) (Eukaryotes > Animals > other Eumetazoa > Cnidarians)
Genes are placed on KEGG's reference pathway by orthology. The organism may not use every step.
Only part of this genome's gene assignments is listed here.

[Reactions]
* Succinate + Quinone => Fumarate + Hydroquinone. Quinone + Succinate <=> Hydroquinone + Fumarate (R02164, EC 1.3.5.1). Catalysed by succinate dehydrogenase (ubiquinone) flavoprotein subunit: 138033622; succinate dehydrogenase (ubiquinone) iron-sulfur subunit: 138051275; succinate dehydrogenase (ubiquinone) cytochrome b560 subunit: 138028329; succinate dehydrogenase (ubiquinone) membrane anchor subunit: 138030297.
* Ubiquinone + NADH + H+ => Ubiquinol + NAD+. Ubiquinone + NADH + H+ + 4 H+ <=> Ubiquinol + NAD+ + 4 H+ (R11945, EC 7.1.1.2). Catalysed by NADH dehydrogenase (ubiquinone) Fe-S protein 1: 138038990; NADH dehydrogenase (ubiquinone) Fe-S protein 3: 138019301; NADH dehydrogenase (ubiquinone) Fe-S protein 8: 138046941; NADH dehydrogenase (ubiquinone) flavoprotein 1: 138033706.
* Ubiquinone + Succinate <=> Ubiquinol + Fumarate (R13223, EC 1.3.5.1). Catalysed by succinate dehydrogenase (ubiquinone) flavoprotein subunit: 138033622; succinate dehydrogenase (ubiquinone) iron-sulfur subunit: 138051275.

[Other genes on the map]
* 138019904: ubiquinol-cytochrome c reductase iron-sulfur subunit [K00411; EC 7.1.1.8]
* 138013449: ubiquinol-cytochrome c reductase core subunit 2 [K00415]
* 138029263: ubiquinol-cytochrome c reductase subunit 6 [K00416]
* 138040874: F-type H+-transporting ATPase subunit b [K02127]
* 138042071: F-type H+-transporting ATPase subunit c [K02128]
* 138039190: F-type H+-transporting ATPase subunit alpha [K02132]
* 138041438: F-type H+-transporting ATPase subunit beta [K02133; EC 7.1.2.2]
* 138024163: F-type H+-transporting ATPase subunit delta [K02134]
* 138056665: F-type H+-transporting ATPase subunit gamma [K02136]
* 138060419: F-type H+-transporting ATPase subunit d [K02138]
* 138029255: F-type H+-transporting ATPase subunit g [K02140]
* 138031306: V-type proton ATPase subunit H-like [K02144]
* 138028407: V-type H+-transporting ATPase subunit A [K02145; EC 7.1.2.2]
* 138022308: V-type H+-transporting ATPase subunit d [K02146]
* 138043049: V-type H+-transporting ATPase subunit B [K02147]
* 138019375: V-type H+-transporting ATPase subunit C [K02148]
* 138025220: V-type H+-transporting ATPase subunit D [K02149]
* 138042344: V-type H+-transporting ATPase subunit E [K02150]
* 138036213: V-type H+-transporting ATPase subunit F [K02151]
* 138028404: V-type H+-transporting ATPase subunit G [K02152]
* 138049890: V-type H+-transporting ATPase subunit a [K02154]
* 138015028: V-type H+-transporting ATPase 16kDa proteolipid subunit [K02155]
* 138014359: heme o synthase [K02257; EC 2.5.1.141]
* 138014361: heme o synthase [K02257; EC 2.5.1.141]
* 138059256: cytochrome c oxidase assembly protein subunit 11 [K02258]
* 138043875: heme a synthase [K02259; EC 1.17.99.9]
* 138021707: cytochrome c oxidase subunit 4 [K02263]
* 138038855: cytochrome c oxidase subunit 5a [K02264]
* 138045251: cytochrome c oxidase subunit 5b [K02265]
* 138047493: cytochrome c oxidase subunit 6a [K02266]
* 138059031: cytochrome c oxidase subunit 6b [K02267]
* 138042395: cytochrome c oxidase subunit 7c [K02272]
* 138015286: V-type H+-transporting ATPase S1 subunit [K03662]
* 138032989: NADH:quinone reductase (non-electrogenic) [K03885; EC 1.6.5.9]
* 138018733: NADH dehydrogenase (ubiquinone) Fe-S protein 6 [K03939]
* 138015597: NADH dehydrogenase (ubiquinone) 1 alpha subcomplex subunit 2 [K03946]
* 138058933: NADH dehydrogenase (ubiquinone) 1 alpha subcomplex subunit 3 [K03947]
* 138046965: cytochrome c oxidase subunit NDUFA4-like [K03948]
* 138015030: NADH dehydrogenase (ubiquinone) 1 alpha subcomplex subunit 5 [K03949]
* 138038949: NADH dehydrogenase [ubiquinone] 1 alpha subcomplex subunit 6-like [K03950]
* 138025028: NADH dehydrogenase (ubiquinone) 1 alpha subcomplex subunit 7 [K03951]
* 138038296: NADH dehydrogenase (ubiquinone) 1 alpha subcomplex subunit 9 [K03953]
* 138036070: NADH dehydrogenase (ubiquinone) 1 alpha subcomplex subunit 10 [K03954]
* 138052340: NADH dehydrogenase (ubiquinone) 1 alpha/beta subcomplex 1, acyl-carrier protein [K03955]
* 138022753: NADH dehydrogenase (ubiquinone) 1 alpha subcomplex subunit 11 [K03956]
* 138024527: NADH dehydrogenase (ubiquinone) 1 beta subcomplex subunit 7 [K03963]
* 138043167: NADH dehydrogenase (ubiquinone) 1 beta subcomplex subunit 8 [K03964]
* 138019850: NADH dehydrogenase (ubiquinone) 1 beta subcomplex subunit 9 [K03965]
* 138014497: NADH dehydrogenase (ubiquinone) 1 beta subcomplex subunit 10 [K03966]
* 138024095: cytochrome c [K08738]
* 138038463: NADH dehydrogenase (ubiquinone) 1 alpha subcomplex subunit 13 [K11353]
* 138033646: nucleosome-remodeling factor 38 kDa subunit [K11726; EC 3.6.1.1]

This pathway is Oxidative phosphorylation - Montipora capricornis (leaf plate montipora).
KEGG pathway mcaz00190
Class: Metabolism > Energy metabolism

[Modules complete in this genome]
* Succinate dehydrogenase (ubiquinone) (M00148)
